# Sulfur relay system - Thermomicrobium roseum
KEGG pathway tro04122
Organism: Thermomicrobium roseum (Prokaryotes > Bacteria > Thermomicrobiota > Thermomicrobium)
The steps and any description are KEGG's general ones. This genome's genes are matched to them by orthology.
Only part of this genome's gene assignments is listed here.
Class: Genetic Information Processing > Folding, sorting and degradation

Interactions and regulation (reference wiring, genes placed by orthology)
  Key: -> activation, -| inhibition, => induced expression, =| repressed expression, --- binding, -+- dissociation, ..> indirect effect, -/- lost interaction, ... state change.
  trd_1634 [iscS]/trd_A0109 [iscS] -> trd_0517 [TST]/trd_1172 [TST]/trd_1749 [TST]
  trd_1634 [iscS]/trd_A0109 [iscS] -> trd_0160 [tusA]
  trd_1311 [moaD]/trd_1708 [moaX] --- trd_1568 [moeB]/trd_1309 [moeZR]
  trd_1311 [moaD]/trd_1708 [moaX] -> trd_1708 [moaX]
  trd_1634 [iscS]/trd_A0109 [iscS] -> trd_1568 [moeB]/trd_1309 [moeZR]
  trd_1634 [iscS]/trd_A0109 [iscS] -> thiI

Genes
  trd_1079: tRNA methyl transferase [K00566; EC 2.8.1.13]
  trd_0517: 3-mercaptopyruvate sulfurtransferase [K01011; EC 2.8.1.1, 2.8.1.2]
  trd_1172: putative thiosulfate sulfurtransferase precursor [K01011; EC 2.8.1.1, 2.8.1.2]
  trd_1749: thiosulfate sulfurtransferase [K01011; EC 2.8.1.1, 2.8.1.2]
  thiI (trd_A0421): thiamine biosynthesis\/tRNA modification protein ThiI [K03151; EC 2.8.1.4]
  thiS (trd_0402): sulfur carrier protein [K03154]
  trd_1311: sulfur-carrier protein [K03636]
  moaC (trd_1078): molybdenum cofactor biosynthesis protein C [K03637; EC 4.6.1.17]
  trd_1044: molybdenum cofactor biosynthesis protein B [K03638; EC 2.7.7.75]
  moaA (trd_1041): molybdenum cofactor biosynthesis protein A [K03639; EC 4.1.99.22]
  trd_0160: tRNA 2-thiouridine synthesizing protein A [K04085; EC 2.8.1.-]
  trd_1634: cysteine desulfurase [K04487; EC 2.8.1.7]
  trd_A0109: cysteine desulfurase, (m-Nfs1) [K04487; EC 2.8.1.7]
  trd_1568: putative molybdopterin biosynthesis MoeB protein [K21029; EC 2.7.7.80]
  trd_1310: Mov34\/MPN\/PAD-1 family [K21140; EC 3.13.1.6]
  trd_1708: molybdenum cofactor biosynthesis protein D/E [K21142; EC 2.8.1.12]
  trd_1309: molybdopterin biosynthesis protein [K21147; EC 2.7.7.80, 2.7.7.-, 2.8.1.11, 2.8.1.-]
